A KEGG organism pathway
Organism: Chelonus insularis (Eukaryotes > Animals > Insects > Hymenoptera)
Genes are placed on KEGG's reference pathway by orthology. The organism may not use every step.

Interactions and regulation (reference wiring, genes placed by orthology)
  118067525 [CALM]/118072711 [CALM]/118073858 [CALM] binds ninaC/118071013 [MYO3].
  ninaC/118071013 [MYO3] binds Arp1 group (Arp1, 118068160 [ACTB_G1], 118068174 [ACTB_G1], 118068175 [ACTB_G1], 118069337 [ACTB_G1]).
  Arr2 binds ninaC/118071013 [MYO3].
  Galphaq/Gbeta76C/Ggamma30A activates Plc21C/118068662 [PLCB]/118074612 [PLCB].
  Plc21C/118068662 [PLCB]/118074612 [PLCB] activates Diacylglycerol and D-myo-Inositol 1,4,5-trisphosphate.
  Diacylglycerol activates Pkc53E.
  Pkc53E activates trp/Trpgamma by phosphorylation.
  D-myo-Inositol 1,4,5-trisphosphate activates Itpr.
  CaMKII inhibits Arr2 by phosphorylation.
  Arachidonate activates trp/Trpgamma.
  Calcium cation activates Pkc53E.
  Calcium cation binds 118067525 [CALM]/118072711 [CALM]/118073858 [CALM].
  Arr2 changes state to Arr2.
  Calcium cation acts indirectly on trp/Trpgamma.

Genes
  Galphaq (118067749): guanine nucleotide-binding protein G(q) subunit alpha isoform X1 [K04634]
  Gbeta76C (118072640): guanine nucleotide-binding protein subunit beta-2 [K07972]
  Ggamma30A (118063829): guanine nucleotide-binding protein subunit gamma-e [K04547]
  118068662: 1-phosphatidylinositol 4,5-bisphosphate phosphodiesterase-like [K05858; EC 3.1.4.11]
  Plc21C (118073850): 1-phosphatidylinositol 4,5-bisphosphate phosphodiesterase classes I and II isoform X1 [K05858; EC 3.1.4.11]
  118074612: 1-phosphatidylinositol 4,5-bisphosphate phosphodiesterase-like isoform X1 [K05858; EC 3.1.4.11]
  trp (118066066): transient receptor potential protein [K04967]
  Trpgamma (118071694): transient receptor potential-gamma protein isoform X1 [K04967]
  trpl (118072557): transient-receptor-potential-like protein [K13803]
  Pkc53E (118070884): protein kinase C, brain isozyme isoform X1 [K02677; EC 2.7.11.13]
  118067525: calmodulin [K02183]
  118072711: calmodulin-like protein 4 [K02183]
  118073858: calmodulin-beta-like isoform X1 [K02183]
  ninaC (118063695): neither inactivation nor afterpotential protein C isoform X1 [K08834; EC 2.7.11.1]
  118071013: myosin-IIIb-like [K08834; EC 2.7.11.1]
  118068160: actin, muscle-like [K05692]
  118068174: actin, muscle [K05692]
  118068175: actin, clone 205-like [K05692]
  Arp1 (118068711): actin-5C [K05692]
  118069337: actin, clone 403-like [K05692]
  Arr2 (118064339): arrestin homolog [K13805]
  Itpr (118065772): inositol 1,4,5-trisphosphate receptor isoform X1 [K04958]
  Gprk1 (118066204): G protein-coupled receptor kinase 1 [K00910; EC 2.7.11.15]
  CaMKII (118065882): calcium/calmodulin-dependent protein kinase type II alpha chain isoform X1 [K04515; EC 2.7.11.17]
  118068677: sn1-specific diacylglycerol lipase beta-like isoform X1 [K13806; EC 3.1.1.116]
  inaE (118068980): sn1-specific diacylglycerol lipase alpha isoform X1 [K13806; EC 3.1.1.116]

Name of this pathway: Phototransduction - fly - Chelonus insularis
KEGG pathway cins04745
Class: Organismal Systems > Sensory system
